Linoleic acid metabolism - Chiloscyllium plagiosum (whitespotted bambooshark)
KEGG pathway cpla00591
Organism: Chiloscyllium plagiosum (whitespotted bambooshark) (Eukaryotes > Animals > other Vertebrates > Cartilaginous fishes)
Genes are placed on KEGG's reference pathway by orthology. The organism may not use every step.
Class: Metabolism > Lipid metabolism

Reactions:
- Phosphatidylcholine => Linoleate. Phosphatidylcholine + H2O <=> 1-Acyl-sn-glycero-3-phosphocholine + Linoleate (R07064, EC 3.1.1.4). Catalysed by secretory phospholipase A2: pla2g10 (122560478), 122548778, pla2g1b (122562419), 122562488, 122562836, proca1 (122564031), 122558063, 122541712, pla2g12b (122541910), 122542977; phospholipase B1, membrane-associated: si:dkey-177p2.18 (122553958), plb1 (122548494); cytosolic phospholipase A2: 122553857, 122554454; calcium-independent phospholipase A2: pla2g6 (122542241); HRAS-like suppressor 3: 122545609, 122548189.
- Linoleate => 9(10)-EpOME. Linoleate + Oxygen + NADPH + H+ <=> 9(10)-EpOME + NADP+ + H2O (R07055, EC 1.14.14.1). Catalysed by cytochrome P450 family 2 subfamily C: 122542870; cytochrome P450 family 3 subfamily A: 122560449, 122560798, 122560799, 122541976.
- Linoleate => 12(13)-EpOME. Linoleate + Oxygen + NADPH + H+ <=> 12(13)-EpOME + NADP+ + H2O (R07056, EC 1.14.14.1). Catalysed by cytochrome P450 family 2 subfamily C: 122542870; cytochrome P450 family 3 subfamily A: 122560449, 122560798, 122560799, 122541976.

Compounds on the reference map, across all species:
Phosphatidylcholine; Arachidonate; Linoleate; Dihomo-gamma-linolenate; Rumenic acid; (9Z,11E)-(13S)-13-Hydroperoxyoctadeca-9,11-dienoic acid; (6Z,9Z,12Z)-Octadecatrienoic acid; Crepenynate; (9Z,12Z)-(11S)-11-Hydroperoxyoctadeca-9,12-dienoic acid; (7S,8S)-DiHODE; 13(S)-HODE; 13-OxoODE; 9-OxoODE; 9(S)-HODE; 9(10)-EpOME; 12(13)-EpOME; 9(S)-HPODE; 9,10-DHOME; 12,13-DHOME; 8(R)-HPODE; 12,13-Epoxy-9-hydroxy-10-octadecenoate; 9,12,13-TriHOME; 9,10-Epoxy-13-hydroxy-11-octadecenoate; 9,10,13-TriHOME; 9,10-12,13-Diepoxyoctadecanoate; 9,10-Dihydroxy-12,13-epoxyoctadecanoate; (8E,10R,12Z)-10-Hydroperoxy-8,12-octadecadienoate; 5S,8R-DiHODE; (9Z,11E)-12-[(1E)-Hex-1-en-1-yloxy]dodeca-9,11-dienoic acid

Related pathways:
- Arachidonic acid metabolism
